fatty acid beta-oxidation II (peroxisome) in Wansuia hejianensis
Subsystem of 2763667.3 (emmamglass/ProbioticsAndWomensHealth), a genome-scale metabolic model of Wansuia hejianensis. It holds 3 reactions and 6 genes.
The model file names no subsystems; reactions are grouped by the subsystem or pathway that their identifiers have in BiGG, VMH, KEGG or MetaCyc, so a group may be only a fragment of its pathway.
Gene identifiers with a prefix, such as fnu:FN1424, appear to be sequence matches in KEGG and can belong to other species.

1. Acyl-Coa Oxidase (rxn35693_c), EC 1.3.3.6
   Hexanoyl-CoA + O2 -> (2E)-Hexenoyl-CoA + H2O2  (cytosol)
   Genes: ibu:IB211_01884c or fnu:FN1424 or boz:DBV39_08730 or acac:EYQ97_06795 or hals:D7D81_07335 or ctc:CTC_01387

2. Acyl-Coa Oxidase (rxn35692_c), EC 1.3.3.6
   Myristoyl-CoA + O2 -> (2E)-Tetradecenoyl-CoA + H2O2  (cytosol)
   Genes: boz:DBV39_08730

3. Acyl-Coa Oxidase (rxn35691_c), EC 1.3.3.6
   O2 + Palmitoyl-CoA -> (2E)-Hexadecenoyl-CoA + H2O2  (cytosol)
   Genes: boz:DBV39_08730

Genes: ibu:IB211_01884c, fnu:FN1424, boz:DBV39_08730, acac:EYQ97_06795, hals:D7D81_07335, ctc:CTC_01387